Organism: Orenia metallireducens. Proteins placed by automatic annotation (unreviewed entries).

Sub-pathway: (S)-tetrahydrodipicolinate from L-aspartate
Step 1 of 4: aspartate kinase (EC 2.7.2.4). Genes: U472_06690 (A0A1C0AA45), U472_07315 (A0A1C0AAI9), SAMN06265827_102122 (A0A285FK34), SAMN06265827_10734 (A0A285GFA4)
  L-aspartate + ATP = 4-phospho-L-aspartate + ADP [RHEA:23776]
Step 2 of 4: aspartate-semialdehyde dehydrogenase (EC 1.2.1.11). Genes: asd (U472_06685, A0A1C0AA29), asd (SAMN06265827_102123, A0A285FK12)
  L-aspartate 4-semialdehyde + phosphate + NADP(+) = 4-phospho-L-aspartate + NADPH + H(+) [RHEA:24284]
Step 3 of 4: 4-hydroxy-tetrahydrodipicolinate synthase (EC 4.3.3.7). Genes: dapA (U472_06695, A0A1C0AA75), dapA (SAMN06265827_102121, A0A285FJT8), dapA (SAMN06265827_112104, A0A285GZK9)
  L-aspartate 4-semialdehyde + pyruvate = (2S,4S)-4-hydroxy-2,3,4,5-tetrahydrodipicolinate + H2O + H(+) [RHEA:34171]
Step 4 of 4: 4-hydroxy-tetrahydrodipicolinate reductase (EC 1.17.1.8). Genes: dapB (SAMN06265827_102128, A0A285FKH9)
  (S)-2,3,4,5-tetrahydrodipicolinate + NAD(+) + H2O = (2S,4S)-4-hydroxy-2,3,4,5-tetrahydrodipicolinate + NADH + H(+) [RHEA:35323]
  (S)-2,3,4,5-tetrahydrodipicolinate + NADP(+) + H2O = (2S,4S)-4-hydroxy-2,3,4,5-tetrahydrodipicolinate + NADPH + H(+) [RHEA:35331]
Step 4 of 4: 4-hydroxy-tetrahydrodipicolinate reductase (EC 1.17.1.8). Genes: dapB (U472_06675, A0A1C0AA47), dapB (U472_06660, A0A1C0AA67), dapB (SAMN06265827_102125, A0A285FLG7)
  (S)-2,3,4,5-tetrahydrodipicolinate + NADP(+) + H2O = (2S,4S)-4-hydroxy-2,3,4,5-tetrahydrodipicolinate + NADPH + H(+) [RHEA:35331]
  (S)-2,3,4,5-tetrahydrodipicolinate + NAD(+) + H2O = (2S,4S)-4-hydroxy-2,3,4,5-tetrahydrodipicolinate + NADH + H(+) [RHEA:35323]

Sub-pathway: DL-2,6-diaminopimelate from LL-2,6-diaminopimelate
Step 1 of 1: diaminopimelate epimerase (EC 5.1.1.7). Genes: dapF (U472_09560, A0A1C0A7L6), dapF (U472_11910, A0A1C0A8Y5), dapF (SAMN06265827_12418, A0A285HSQ5), dapF (SAMN06265827_1582, A0A285IIP3)
  (2S,6S)-2,6-diaminopimelate = meso-2,6-diaminopimelate [RHEA:15393]

Sub-pathway: L-lysine from DL-2,6-diaminopimelate
Step 1 of 1: diaminopimelate decarboxylase (EC 4.1.1.20). Genes: lysA (U472_05235, A0A1C0A9E6), lysA (U472_05925, A0A1C0A9Q8), lysA (SAMN06265827_1554, A0A285II27)
  meso-2,6-diaminopimelate + H(+) = L-lysine + CO2 [RHEA:15101]

Pathway: L-lysine biosynthesis via DAP pathway (amino-acid biosynthesis) in Orenia metallireducens.
